Trav9-4
Organism: Mus musculus (translated from human by orthology)
Evidence: text mining, prediction, high-throughput screens or automatic expansion of pathway diagrams; not curated as such by hand
Identifier: A0A0B4J1K2

Text-mined or predicted regulation:
Transcription factors without a cited paper, each regulates transcription of Trav9-4: Ctcf, Ets1 [PAZAR, DoRothEA confidence D]